# RNA processing > pre-mRNA splicing > U2-type-intron-specific major spliceosome > U4/U6 small nuclear ribonucleoprotein particle (snRNP) > protein factor (NHP2L1/SNU13)

Organism: Arabidopsis thaliana
Source: MapMan bin assignment (PLAZA 5.0)

Genes assigned to this bin (4):
- AT5G20160 (Ribosomal protein L7Ae/L30e/S12e/Gadd45 family protein)
- AT4G12600 (Ribosomal protein L7Ae/L30e/S12e/Gadd45 family protein)
- AT5G08180 (Ribosomal protein L7Ae/L30e/S12e/Gadd45 family protein)
- AT4G22380 (Ribosomal protein L7Ae/L30e/S12e/Gadd45 family protein)

Identifier: 16.2.1.3.4
Parent bin: RNA processing > pre-mRNA splicing > U2-type-intron-specific major spliceosome > U4/U6 small nuclear ribonucleoprotein particle (snRNP)
